Protein lipoylation via exogenous pathway in Vagococcus lutrae LBD1

Class: Protein modification. Proteins placed by automatic annotation (unreviewed entries).

Sub-pathway: protein N(6)-(lipoyl)lysine from lipoate
Step 1 of 2: lipoate--protein ligase (EC 6.3.1.20). Genes: T233_00144 (V6Q645)
  L-lysyl-[lipoyl-carrier protein] + (R)-lipoate + ATP = N(6)-[(R)-lipoyl]-L-lysyl-[lipoyl-carrier protein] + AMP + diphosphate + H(+) [RHEA:49288]
